Molybdopterin biosynthesis in Corynebacterium camporealensis

Class: Cofactor biosynthesis. Proteins placed by automatic annotation (unreviewed entries).

Member: molybdopterin molybdotransferase (EC 2.10.1.1). Genes: UL81_00650 (A0A0F6QUA2), moeA1 (UL81_03835, A0A0F6QVB0), UL81_04925 (A0A0F6QVQ2)
  adenylyl-molybdopterin + molybdate = Mo-molybdopterin + AMP + H(+) [RHEA:35047]
Member: GTP 3',8-cyclase (EC 4.1.99.22). Genes: moaA (UL81_04930, A0A0F6QY02)
  GTP + AH2 + S-adenosyl-L-methionine = (8S)-3',8-cyclo-7,8-dihydroguanosine 5'-triphosphate + 5'-deoxyadenosine + L-methionine + A + H(+) [RHEA:49576]
Member: cyclic pyranopterin monophosphate synthase (EC 4.6.1.17). Genes: moaC (UL81_04920, A0A0F6TAD3)
  (8S)-3',8-cyclo-7,8-dihydroguanosine 5'-triphosphate = cyclic pyranopterin phosphate + diphosphate [RHEA:49580]
